GDP-alpha-D-mannose biosynthesis in Edaphochlamys debaryana

Class: Nucleotide-sugar biosynthesis. Proteins placed by automatic annotation (unreviewed entries).

Sub-pathway: alpha-D-mannose 1-phosphate from D-fructose 6-phosphate
Step 1 of 2: mannose-6-phosphate isomerase (EC 5.3.1.8). Genes: HYH03_012581 (A0A836BVF9)
  D-mannose 6-phosphate = D-fructose 6-phosphate [RHEA:12356]
Step 2 of 2: phosphomannomutase (EC 5.4.2.8). Genes: HYH03_011742 (A0A836BW60)
  alpha-D-mannose 1-phosphate = D-mannose 6-phosphate [RHEA:11140]

Not placed at a step:
Other members. Genes: HYH03_009786 (A0A836BY32)
